Organism: Salvia bowleyana
Source: MapMan bin assignment (PLAZA 5.0)

Genes assigned to this bin (2):
- SalBow6G1828
- SalBow4G1619

MapMan bin: Lipid metabolism > sphingolipid biosynthesis > glycosylinositol phosphorylceramide (GIPC) biosynthesis > GIPC mannosyltransferase (GMT1)
Identifier: 5.4.14.3
Parent bin: Lipid metabolism > sphingolipid biosynthesis > glycosylinositol phosphorylceramide (GIPC) biosynthesis
